L-threonine degradation via oxydo-reductase pathway in Shewanella bicestrii

Class: Amino-acid degradation. Proteins placed by automatic annotation (unreviewed entries).

Sub-pathway: glycine from L-threonine
Step 1 of 2: L-threonine 3-dehydrogenase (EC 1.1.1.103). Genes: tdh (CF168_20710, A0A220USD8)
  L-threonine + NAD(+) = (2S)-2-amino-3-oxobutanoate + NADH + H(+) [RHEA:13161]
Step 2 of 2: glycine C-acetyltransferase (EC 2.3.1.29). Genes: kbl (CF168_20705, A0A220UT30)
  glycine + acetyl-CoA = (2S)-2-amino-3-oxobutanoate + CoA [RHEA:20736]
